Phenylalanine, tyrosine and tryptophan biosynthesis - Homalodisca vitripennis (glassy-winged sharpshooter)
KEGG pathway hvi00400
Organism: Homalodisca vitripennis (glassy-winged sharpshooter) (Eukaryotes > Animals > Insects > other Insecta)
The steps and any description are KEGG's general ones. This genome's genes are matched to them by orthology.
Class: Metabolism > Amino acid metabolism

Reactions:
- Phenylpyruvate <=> L-Phenylalanine. L-Phenylalanine + 2-Oxoglutarate <=> Phenylpyruvate + L-Glutamate (R00694, EC 2.6.1.1, 2.6.1.5). Catalysed by tyrosine aminotransferase: 124365025; aspartate aminotransferase, cytoplasmic: Got1 (124359214); aspartate aminotransferase, mitochondrial: Got2 (124364611).
- 3-(4-Hydroxyphenyl)pyruvate <=> L-Tyrosine. L-Tyrosine + 2-Oxoglutarate <=> 3-(4-Hydroxyphenyl)pyruvate + L-Glutamate (R00734, EC 2.6.1.1, 2.6.1.5). Catalysed by tyrosine aminotransferase: 124365025; aspartate aminotransferase, cytoplasmic: Got1; aspartate aminotransferase, mitochondrial: Got2.
- L-Phenylalanine => L-Tyrosine. Tetrahydrobiopterin + L-Phenylalanine + Oxygen <=> Dihydrobiopterin + L-Tyrosine + H2O (R01795, EC 1.14.16.1). Catalysed by phenylalanine-4-hydroxylase: 124362717.
